Phospholipid metabolism in Saccharolobus shibatae

Class: Lipid metabolism. Proteins placed by automatic annotation (unreviewed entries).

Member: archaetidylinositol phosphate synthase (EC 2.7.8.39). Genes: J5U22_02871 (A0A8F5BXH3)
  CDP-2,3-bis-O-(phytanyl)-sn-glycerol + 1D-myo-inositol 3-phosphate = saturated 1-archaetidyl-1D-myo-inositol 3-phosphate + CMP + H(+) [RHEA:36823]
